One subsystem of EMBL GEMs Acinetobacter celticus ANC 4603, a genome-scale metabolic model of Acinetobacter celticus ANC 4603: 134 reactions and 111 genes.
The model file names no subsystems; reactions are grouped by the subsystem or pathway that their identifiers have in BiGG, VMH, KEGG or MetaCyc, so a group may be only a fragment of its pathway.

reaction | equation | compartment | EC | gene rule | PMID
4-aminobenzoate synthase | 4-amino-4-deoxychorismate → 4-Aminobenzoate + H+ + Pyruvate | cytosol | 4.1.3.38 | WP_068887259.1 or WP_068887261.1 | -
Dihydropteroate synthase | 4-Aminobenzoate + 6-hydroxymethyl-dihydropterin pyrophosphate → Dihydropteroate + Diphosphate | cytosol | 2.5.1.15 | WP_068886418.1 | -
Dihydrofolate synthase | ATP + Dihydropteroate + L-Glutamate → ADP + 7,8-Dihydrofolate + H+ + Phosphate | cytosol | 6.3.2.17 | WP_068885982.1 | -
Dihydrofolate reductase | 7,8-Dihydrofolate + H+ + NADPH ⇌ NADP+ + 5,6,7,8-Tetrahydrofolate | cytosol | 1.5.1.3 | WP_068885496.1 | -
1-deoxy-D-xylulose 5-phosphate synthase | Glyceraldehyde 3-phosphate + H+ + Pyruvate → CO2 + 1-deoxy-D-xylulose 5-phosphate | cytosol | 2.2.1.7 | WP_068889042.1 | -
1-deoxy-D-xylulose reductoisomerase | 1-deoxy-D-xylulose 5-phosphate + H+ + NADPH → 2-C-methyl-D-erythritol 4-phosphate + NADP+ | cytosol | 1.1.1.267 | WP_068888102.1 | -
2-C-methyl-D-erythritol 4-phosphate cytidylyltransferase | 2-C-methyl-D-erythritol 4-phosphate + CTP + H+ → 4-(cytidine 5'-diphospho)-2-C-methyl-D-erythritol + Diphosphate | cytosol | 2.7.7.60 | WP_068886862.1 | -
4-(cytidine 5'-diphospho)-2-C-methyl-D-erythritol kinase | 4-(cytidine 5'-diphospho)-2-C-methyl-D-erythritol + ATP → 2-phospho-4-(cytidine 5'-diphospho)-2-C-methyl-D-erythritol + ADP + H+ | cytosol | 2.7.1.148 | WP_068886781.1 | -
2-C-methyl-D-erythritol 2,4-cyclodiphosphate synthase | 2-phospho-4-(cytidine 5'-diphospho)-2-C-methyl-D-erythritol → 2-C-methyl-D-erythritol 2,4-cyclodiphosphate + CMP | cytosol | 4.6.1.12 | WP_068889579.1 | -
2C-methyl-D-erythritol 2,4 cyclodiphosphate dehydratase | 2-C-methyl-D-erythritol 2,4-cyclodiphosphate + NADH → 1-hydroxy-2-methyl-2-(E)-butenyl 4-diphosphate + H2O + NAD+ | cytosol | - | WP_068885426.1 | -
1-hydroxy-2-methyl-2-(E)-butenyl 4-diphosphate reductase (dmpp) | H+ + 1-hydroxy-2-methyl-2-(E)-butenyl 4-diphosphate + NADH → Dimethylallyl diphosphate + H2O + NAD+ | cytosol | 1.17.1.2 | WP_068888450.1 | -
Dimethylallyltranstransferase | Dimethylallyl diphosphate + Isopentenyl diphosphate → Geranyl diphosphate + Diphosphate | cytosol | 2.5.1.1 | WP_068886788.1 | -
Geranyltranstransferase | Geranyl diphosphate + Isopentenyl diphosphate → Farnesyl diphosphate + Diphosphate | cytosol | 2.5.1.10 | WP_068886788.1 | -
Heme O synthase | Farnesyl diphosphate + H2O + Protoheme → Heme O + Diphosphate | cytosol | 2.5.1.- | WP_068886964.1 | -
Octaprenyl pyrophosphate synthase | Farnesyl diphosphate + 5 Isopentenyl diphosphate → All-trans-Octaprenyl diphosphate + 5 Diphosphate | cytosol | 2.5.1.90 | WP_068886463.1 | -
1,4-dihydroxy-2-naphthoate octaprenyltransferase | 1,4-Dihydroxy-2-naphthoate + All-trans-Octaprenyl diphosphate → 2-Demethylmenaquinone 8 + CO2 + H+ + Diphosphate | cytosol | - | - | -
S-adenosylmethione:2-demethylmenaquinone methyltransferase | 2-Demethylmenaquinone 8 + S-Adenosyl-L-methionine → S-Adenosyl-L-homocysteine + H+ + Menaquinone 8 | cytosol | - | WP_068885599.1 or WP_068889477.1 | -
L-aspartate oxidase | L-Aspartate + Menaquinone 8 → H+ + Iminoaspartate + Menaquinol 8 | cytosol | - | WP_068887673.1 | -
Quinolinate synthase | Dihydroxyacetone phosphate + Iminoaspartate → 2 H2O + Phosphate + Quinolinate | cytosol | 2.5.1.72 | WP_068885976.1 | -
Nicotinate-nucleotide diphosphorylase (carboxylating) | 2 H+ + 5-Phospho-alpha-D-ribose 1-diphosphate + Quinolinate → CO2 + Nicotinate D-ribonucleotide + Diphosphate | cytosol | 2.4.2.19 | WP_068885970.1 | -
1,4-dihydroxy-2-naphthoate octaprenyltransferase | 1,4-Dihydroxy-2-naphthoate + H+ + All-trans-Octaprenyl diphosphate → 2-Demethylmenaquinol 8 + CO2 + Diphosphate | cytosol | 2.5.1.74 | - | -
S-adenosylmethione:2-demthylmenaquinole methyltransferase (menaquinone 8) | 2-Demethylmenaquinol 8 + S-Adenosyl-L-methionine → S-Adenosyl-L-homocysteine + H+ + Menaquinol 8 | cytosol | 2.1.1.163 | WP_068885599.1 | -
Hydroxybenzoate octaprenyltransferase | 4-Hydroxybenzoate + All-trans-Octaprenyl diphosphate → 3-Octaprenyl-4-hydroxybenzoate + Diphosphate | cytosol | 2.5.1.39 | WP_068887438.1 | -
Octaprenyl-hydroxybenzoate decarboxylase | 3-Octaprenyl-4-hydroxybenzoate + H+ → 2-Octaprenylphenol + CO2 | cytosol | 4.1.1.98 | - | -
2-Octaprenylphenol hydroxylase | 2-Octaprenylphenol + 0.5 O2 → 2-Octaprenyl-6-hydroxyphenol | cytosol | - | WP_068885601.1 | -
Undecaprenyl diphosphate synthase | Farnesyl diphosphate + 8 Isopentenyl diphosphate → 8 Diphosphate + Undecaprenyl diphosphate | cytosol | 2.5.1, 2.5.1.31, 2.5.1. | WP_068888106.1 | -
1-hydroxy-2-methyl-2-(E)-butenyl 4-diphosphate reductase (ipdp) | H+ + 1-hydroxy-2-methyl-2-(E)-butenyl 4-diphosphate + NADH → H2O + Isopentenyl diphosphate + NAD+ | cytosol | 1.17.1.2 | WP_068888450.1 or WP_068889139.1 | -
Pyridoxine 5'-phosphate synthase | 1-deoxy-D-xylulose 5-phosphate + NAD+ + O-Phospho-4-hydroxy-L-threonine → CO2 + H+ + 2 H2O + NADH + Pyridoxine 5'-phosphate + Phosphate | cytosol | - | WP_068886066.1 and WP_068887233.1 | -
Pyridoxine 5'-phosphate oxidase | O2 + Pyridoxine 5'-phosphate → Hydrogen peroxide + Pyridoxal 5'-phosphate | cytosol | 1.4.3.5 | WP_068885855.1 or WP_068888544.1 | -
D-alanine transaminase | D-Alanine + Pyridoxal 5'-phosphate → Pyridoxamine 5'-phosphate + Pyruvate | cytosol | - | WP_068887215.1 | -
Pyridoxamine 5'-phosphate oxidase | H2O + O2 + Pyridoxamine 5'-phosphate → Hydrogen peroxide + Ammonium + Pyridoxal 5'-phosphate | cytosol | 1.4.3.5 | WP_068885855.1 or WP_068888544.1 | -
Alanine transaminase | L-Alanine + Pyridoxal 5'-phosphate → Pyridoxamine 5'-phosphate + Pyruvate | cytosol | - | WP_068887215.1 | -
Thiazole phosphate synthesis | ATP + L-Cysteine + 1-deoxy-D-xylulose 5-phosphate + L-Tyrosine → 4-Methyl-5-(2-phosphoethyl)-thiazole + L-Alanine + AMP + CO2 + H+ + H2O + Diphosphate + 4-Hydroxy-benzyl alcohol | cytosol | - | WP_068885722.1 or WP_068886541.1 | -
Thiamine-phosphate diphosphorylase | 2-Methyl-4-amino-5-hydroxymethylpyrimidine diphosphate + 4-Methyl-5-(2-phosphoethyl)-thiazole + H+ → Diphosphate + Thiamin monophosphate | cytosol | 2.5.1.3 | WP_068888336.1 | -
Thiamine-phosphate kinase | ATP + Thiamin monophosphate → ADP + Thiamine diphosphate | cytosol | 2.7.4.16 | WP_068885722.1 | -
Thiamin pyrophosphatase | H2O + Thiamine diphosphate → H+ + Phosphate + Thiamin monophosphate | cytosol | 3.6.1.15 | WP_068886294.1 | -
Acidphosphatase | 2 H2O + Thiamine diphosphate → H+ + 2 Phosphate + Thiamin | cytosol | 3.1.3.2 | - | -
Thiazole phosphate synthesis | ATP + Dehydroglycine + 1-deoxy-D-xylulose 5-phosphate + H+ + IscS with bound sulfur + NADPH → 4-Methyl-5-(2-phosphoethyl)-thiazole + AMP + CO2 + 2 H2O + IscS sulfur acceptor protein + NADP+ + Diphosphate | cytosol | - | - | -
ISC Cysteine desulfuration | L-Cysteine + IscS sulfur acceptor protein → L-Alanine + IscS with bound sulfur | cytosol | - | WP_068889513.1 | -
ISC [2Fe-2S] regeneration | [2Fe-1S] desulfurated iron-sulfur cluster + IscS with bound sulfur + IscU scaffold protein → 4 H+ + IscS sulfur acceptor protein + IscU with bound [2Fe-2S] cluster | cytosol | - | WP_068889513.1 and WP_068889516.1 | -
ISC [2Fe-2S] Synthesis II | FADH2 + 2 Fe2+ + 2 IscS with bound sulfur + IscU with bound [2Fe-2S] cluster → FAD + 6 H+ + 2 IscS sulfur acceptor protein + IscU with two bound [2Fe-2S] clusters | cytosol | - | - | -
ISC [4Fe-4S] Reduction | FADH2 + 2 H+ + IscU with two bound [2Fe-2S] clusters → FAD + IscU with bound [4Fe-4S] cluster | cytosol | - | WP_068889516.1 | -
ISC [4Fe-4S] Transfer | 4 H+ + IscU with bound [4Fe-4S] cluster → [4Fe-4S] iron-sulfur cluster + IscU scaffold protein | cytosol | - | WP_068889516.1 and WP_068889518.1 | -
Lipoate synthase | [4Fe-4S] iron-sulfur cluster + 2 S-Adenosyl-L-methionine + H+ + NAD+ + Octanoate (protein bound) → [2Fe-2S] iron-sulfur cluster + 2 5'-Deoxyadenosine + 2 Fe2+ + Lipoate (protein bound) + 2 L-Methionine + NADH | cytosol | - | WP_068887223.1 | -
Biotin synthase | [2Fe-2S] iron-sulfur cluster + S-Adenosyl-L-methionine + Dethiobiotin → [2Fe-1S] desulfurated iron-sulfur cluster + Biotin + 5'-Deoxyadenosine + H+ + L-Methionine | cytosol | - | WP_068888548.1 | -
Biotin synthase | Dethiobiotin + 2 Sulfur ⇌ Biotin + Hydrogen sulfide | cytosol | 2.8.1.6 | - | -
5'-deoxyadenosine nuclosidase | 5'-Deoxyadenosine + H2O → 5'-deoxyribose + Adenine | cytosol | - | WP_068885924.1 | -
Ferrochelatase | Fe2+ + Protoporphyrin → 2 H+ + Protoheme | cytosol | 4.99.1.1 | WP_068885572.1 | -
Sirohydrochlorin ferrochelatase | Fe2+ + Sirohydrochlorin → 3 H+ + Siroheme | cytosol | 4.99.1.4 | WP_068886456.1 | -
ISC [2Fe-2S] Transfer | 4 H+ + IscU with bound [2Fe-2S] cluster → [2Fe-2S] iron-sulfur cluster + IscU scaffold protein | cytosol | - | WP_068889516.1 and WP_068889518.1 | -
MoaD sulfuration (nadh, assumed) | IscS with bound sulfur + MoaD Protein with bound AMP + NADH → AMP + IscS sulfur acceptor protein + MoaD Protein with thiocarboxylate + NAD+ | cytosol | - | - | -
Molybdopterin synthase | Cyclic pyranopterin monophosphate + Cu2+ + 2 MoaD Protein with thiocarboxylate → 5 H+ + 2 MoaD Protein with carboxylate + Molybdopterin | cytosol | - | - | -
Molybdopterin synthase sulfurylase | ATP + H+ + MoaD Protein with carboxylate → MoaD Protein with bound AMP + Diphosphate | cytosol | - | WP_068885450.1 or WP_068887650.1 | -
Molybdopterin adenylyltransferase | ATP + H+ + Molybdopterin → Adenylated molybdopterin + Diphosphate | cytosol | 2.7.7.75 | WP_068886372.1 | -
Bis-molybdenum cofactor synthase | Molybdenum cofactor + Adenylated molybdopterin → AMP + Bis-molybdenum cofactor + Cu2+ | cytosol | - | WP_068886769.1 | -
Bis-molybdopterin guanine dinucleotide synthase (single GDP) | Bis-molybdenum cofactor + GTP + H+ → Bis-molybdopterin mono-guanine dinucleotide + Diphosphate | cytosol | - | WP_068886376.1 | -
Bis-molybdopterin guanine dinucleotide synthase | Bis-molybdopterin mono-guanine dinucleotide + GTP + H+ → Bis-molybdopterin guanine dinucleotide + Diphosphate | cytosol | - | WP_068886376.1 | -
Molybdenum cofactor synthase | 2 H+ + Molybdate + Adenylated molybdopterin → AMP + Cu2+ + H2O + Molybdenum cofactor | cytosol | - | WP_068886769.1 | -
4-amino-2-methyl-5-phosphomethylpyrimidine synthetase | 5-amino-1-(5-phospho-D-ribosyl)imidazole + H2O + NAD+ → 4-Amino-2-methyl-5-phosphomethylpyrimidine + 2 Formate + 3 H+ + NADH | cytosol | - | WP_068889287.1 | -
Phosphomethylpyrimidine kinase | 4-Amino-2-methyl-5-phosphomethylpyrimidine + ATP → 2-Methyl-4-amino-5-hydroxymethylpyrimidine diphosphate + ADP | cytosol | 2.7.4.7 | WP_068886024.1 or WP_068888336.1 | -
2-Methyl-4-amino-5-hydroxymethylpyrimidine diphosphatase | 2-Methyl-4-amino-5-hydroxymethylpyrimidine diphosphate + H2O → 4-Amino-2-methyl-5-phosphomethylpyrimidine + H+ + Phosphate | cytosol | - | WP_068886294.1 | -
Aspartate 1-decarboxylase | L-Aspartate + H+ → Beta-Alanine + CO2 | cytosol | 4.1.1.15 | WP_068886307.1 or WP_068886441.1 | -
Pantothenate synthase | Beta-Alanine + ATP + (R)-Pantoate → AMP + H+ + (R)-Pantothenate + Diphosphate | cytosol | 6.3.2.1 | WP_068885415.1 | -
Pantothenate kinase | ATP + (R)-Pantothenate → D-4'-Phosphopantothenate + ADP + H+ | cytosol | 2.7.1.33 | WP_068889685.1 | -
Phosphopantothenate-cysteine ligase | D-4'-Phosphopantothenate + CTP + L-Cysteine → N-((R)-4-Phosphopantothenoyl)-L-cysteine + CMP + H+ + Diphosphate | cytosol | 6.3.2.5 | WP_068888987.1 | -
Phosphopantothenoylcysteine decarboxylase | N-((R)-4-Phosphopantothenoyl)-L-cysteine + H+ → CO2 + Pantetheine 4'-phosphate | cytosol | 4.1.1.36 | WP_068888987.1 | -
Pantetheine-phosphate adenylyltransferase | ATP + H+ + Pantetheine 4'-phosphate → Dephospho-CoA + Diphosphate | cytosol | 2.7.7.3 | WP_068886429.1 | -
Dephospho-CoA kinase | ATP + Dephospho-CoA → ADP + CoA + H+ | cytosol | 2.7.1.24 | WP_068889265.1 | -
L-aspartate oxidase | L-Aspartate + Ubiquinone-8 → H+ + Iminoaspartate + Ubiquinol-8 | cytosol | - | WP_068887673.1 | -
L-aspartate oxidase | L-Aspartate + Fumarate → H+ + Iminoaspartate + Succinate | cytosol | 1.5.99 | WP_068887673.1 | -
L-aspartate oxidase | L-Aspartate + O2 → H+ + Hydrogen peroxide + Iminoaspartate | cytosol | 1.4.3.16 | WP_068887673.1 | -
Biotin synthase (ala-L producing) | L-Cysteine + Dethiobiotin → L-Alanine + Biotin + 2 H+ | cytosol | - | WP_068888548.1 | -
Biotin synthase | S-Adenosyl-L-methionine + Dethiobiotin + Sulfur → Biotin + 5'-Deoxyadenosine + H+ + L-Methionine | cytosol | 2.8.1.6 | WP_068888548.1 | -
Cyclic pyranopterin monophosphate synthase | GTP + H2O → Cyclic pyranopterin monophosphate + Diphosphate | cytosol | 4.1.99.18 | WP_068886372.1 and WP_068886375.1 | -
3,4-Dihydroxy-2-butanone-4-phosphate synthase | D-Ribulose 5-phosphate → 3,4-dihydroxy-2-butanone 4-phosphate + Formate + H+ | cytosol | 4.1.99.12 | WP_068885719.1 or WP_068886442.1 or WP_068889048.1 | -
Riboflavin synthase | 4-(1-D-Ribitylamino)-5-aminouracil + 3,4-dihydroxy-2-butanone 4-phosphate → 6,7-Dimethyl-8-(1-D-ribityl)lumazine + 2 H2O + Phosphate | cytosol | 2.5.1.78 | WP_068885720.1 | -
Riboflavin synthase | 2 6,7-Dimethyl-8-(1-D-ribityl)lumazine → 4-(1-D-Ribitylamino)-5-aminouracil + Riboflavin | cytosol | 2.5.1.9 | WP_068889343.1 | -
Riboflavin kinase | ATP + Riboflavin → ADP + FMN + H+ | cytosol | 2.7.1.26 | WP_068885926.1 | -
FMN adenylyltransferase | ATP + FMN + H+ → FAD + Diphosphate | cytosol | 2.7.7.2 | WP_068885926.1 | -
FMN reductase | FMN + H+ + NADH → Reduced FMN + NAD+ | cytosol | 1.5.1.42 | WP_068885930.1 or WP_068886026.1 | -
FMN reductase | FMN + H+ + NADPH → Reduced FMN + NADP+ | cytosol | 1.5.1.39 | WP_068885930.1 | -
Erythrose 4-phosphate dehydrogenase | D-Erythrose 4-phosphate + H2O + NAD+ ⇌ 4-Phospho-D-erythronate + 2 H+ + NADH | cytosol | 1.2.1.72 | WP_068887118.1 | -
Erythronate 4-phosphate (4per) dehydrogenase | 4-Phospho-D-erythronate + NAD+ ⇌ H+ + NADH + 2-Oxo-3-hydroxy-4-phosphobutanoate | cytosol | 1.1.1.290 | WP_068886358.1 | -
O-Phospho-4-hydroxy-L-threonine:2-oxoglutarate aminotransferase | L-Glutamate + 2-Oxo-3-hydroxy-4-phosphobutanoate ⇌ 2-Oxoglutarate + O-Phospho-4-hydroxy-L-threonine | cytosol | 2.6.1.52 | WP_068886323.1 | -
4-Hydroxy-L-threonine synthase | H2O + O-Phospho-4-hydroxy-L-threonine → 4-Hydroxy-L-threonine + Phosphate | cytosol | 4.2.3.1 | WP_068889315.1 | -
FAD reductase | FAD + H+ + NADH → FADH2 + NAD+ | cytosol | 1.5.1.45 | WP_068888416.1 | -
GDP diphosphokinase | ATP + GDP → AMP + H+ + Guanosine 3',5'-bis(diphosphate) | cytosol | 2.7.6.5 | WP_068889143.1 | -
Guanosine-3',5'-bis(diphosphate) 3'-diphosphatase | H2O + Guanosine 3',5'-bis(diphosphate) → GDP + Diphosphate | cytosol | 3.1.7.2 | WP_068885420.1 or WP_068889143.1 | -
Gamma-glutamylcysteine synthetase | ATP + L-Cysteine + L-Glutamate → ADP + Gamma-L-Glutamyl-L-cysteine + H+ + Phosphate | cytosol | 6.3.2.2 | WP_068885892.1 | -
Glutathione synthetase | ATP + Gamma-L-Glutamyl-L-cysteine + Glycine → ADP + Reduced glutathione + H+ + Phosphate | cytosol | 6.3.2.3 | WP_068885871.1 | -
Formaldehyde glutathione ligase (spontaneous) | Formaldehyde + Reduced glutathione ⇌ Hydroxymethylglutathione | cytosol | 4.4.1.22 | none (spontaneous) | -
Formaldehyde dehydrogenase | Hydroxymethylglutathione + NAD+ ⇌ S-Formylglutathione + H+ + NADH | cytosol | 1.1.1, 1.1.1.284 | WP_068887843.1 | -
S-Formylglutathione hydralase | S-Formylglutathione + H2O → Formate + Reduced glutathione + H+ | cytosol | 3.1.2.12 | WP_068889766.1 | -
Glutathione oxidoreductase | Oxidized glutathione + H+ + NADPH ⇌ 2 Reduced glutathione + NADP+ | cytosol | 1.8.1.7 | - | -
GTP cyclohydrolase I | GTP + H2O → 2-Amino-4-hydroxy-6-(erythro-1,2,3-trihydroxypropyl)dihydropteridine triphosphate + Formate + H+ | cytosol | 3.5.4.16 | WP_068887454.1 | -
Dihydroneopterin triphosphate pyrophosphatase | 2-Amino-4-hydroxy-6-(erythro-1,2,3-trihydroxypropyl)dihydropteridine triphosphate + H2O → Dihydroneopterin monophosphate + H+ + Diphosphate | cytosol | 3.6.1.67 | WP_068885541.1 or WP_068887004.1 or WP_068887173.1 or WP_068889889.1 | -
Dihydroneopterin monophosphate dephosphorylase | Dihydroneopterin monophosphate + H2O → Dihydroneopterin + Phosphate | cytosol | 3.6.1.- | WP_068885541.1 or WP_068887004.1 | -
Dihydroneopterin aldolase reversible | Dihydroneopterin ⇌ 6-hydroxymethyl dihydropterin + Glycolaldehyde | cytosol | 4.1.2.25 | WP_068887646.1 | -
6-hydroxymethyl-dihydropterin pyrophosphokinase | 6-hydroxymethyl dihydropterin + ATP → 6-hydroxymethyl-dihydropterin pyrophosphate + AMP + H+ | cytosol | 2.7.6.3 | WP_068885417.1 | -
GTP cyclohydrolase II (25drapp) | GTP + 3 H2O → 2,5-Diamino-6-(ribosylamino)-4-(3H)-pyrimidinone 5'-phosphate + Formate + 2 H+ + Diphosphate | cytosol | 3.5.4.25 | WP_068886442.1 or WP_068889048.1 | -
Diaminohydroxyphosphoribosylaminopryrimidine deaminase (25drapp) | 2,5-Diamino-6-(ribosylamino)-4-(3H)-pyrimidinone 5'-phosphate + H+ + H2O → 5-Amino-6-(5'-phosphoribosylamino)uracil + Ammonium | cytosol | 3.5.4.26 | WP_068889347.1 | -
5-amino-6-(5-phosphoribosylamino)uracil reductase | 5-Amino-6-(5'-phosphoribosylamino)uracil + H+ + NADPH → 5-Amino-6-(5'-phosphoribitylamino)uracil + NADP+ | cytosol | 1.1.1.193 | WP_068889347.1 | -
Pyrimidine phosphatase | 5-Amino-6-(5'-phosphoribitylamino)uracil + H2O → 4-(1-D-Ribitylamino)-5-aminouracil + Phosphate | cytosol | 3.1.3.- | - | -
GTP diphosphokinase | ATP + GTP → AMP + Guanosine 3'-diphosphate 5'-triphosphate + H+ | cytosol | 2.7.6.5 | WP_068888870.1 | -
Guanosine 3'-diphosphate 5'-triphosphate 3'-diphosphatase | Guanosine 3'-diphosphate 5'-triphosphate + H2O → GTP + Diphosphate | cytosol | 3.1.7.2 | WP_068885420.1 or WP_068889143.1 | -
Guanosine-5'-triphosphate,3'-diphosphate diphosphatase | Guanosine 3'-diphosphate 5'-triphosphate + H2O → H+ + Phosphate + Guanosine 3',5'-bis(diphosphate) | cytosol | 3.6.1.40 | WP_068885390.1 | -
Hydroxyethylthiazole kinase | 4-Methyl-5-(2-hydroxyethyl)-thiazole + ATP → 4-Methyl-5-(2-phosphoethyl)-thiazole + ADP + H+ | cytosol | 2.7.1.50 | WP_068888416.1 | -
Hydroxymethylpyrimidine kinase (ATP) | 4-Amino-5-hydroxymethyl-2-methylpyrimidine + ATP → 4-Amino-2-methyl-5-phosphomethylpyrimidine + ADP + H+ | cytosol | 2.7.1.49 | WP_068886024.1 or WP_068888336.1 | -
Lipoyl(octanoyl) transferase | H+ + Octanoyl-ACP (n-C8:0ACP) → Acyl carrier protein + Octanoate (protein bound) | cytosol | - | WP_068886782.1 | -
3-methyl-2-oxobutanoate hydroxymethyltransferase | 3-Methyl-2-oxobutanoate + H2O + 5,10-Methylenetetrahydrofolate → 2-Dehydropantoate + 5,6,7,8-Tetrahydrofolate | cytosol | 2.1.2.11 | WP_068885416.1 | -
2-dehydropantoate 2-reductase | 2-Dehydropantoate + H+ + NADPH → NADP+ + (R)-Pantoate | cytosol | 1.1.1.169 | WP_068887078.1 | -
NAD diphosphatase | H2O + NAD+ → AMP + 2 H+ + NMN | cytosol | 3.6.1.9 | WP_068887596.1 or WP_068889673.1 | -
Nicotinamide-nucleotide adenylyltransferase | ATP + H+ + NMN → NAD+ + Diphosphate | cytosol | 2.7.7.18 | WP_068887674.1 | -
NAD kinase | ATP + NAD+ → ADP + H+ + NADP+ | cytosol | 2.7.1.23 | WP_068887168.1 | -
NAD nucleosidase | H2O + NAD+ → ADPribose + H+ + Nicotinamide | cytosol | 3.5.1.- | - | -
Nicotinamidase | H2O + Nicotinamide → Nicotinate + Ammonium | cytosol | 3.5.1.19 | WP_068885906.1 | -
Nicotinic acid mononucleotide pyrophosphorylase | ATP + H2O + Nicotinate + 5-Phospho-alpha-D-ribose 1-diphosphate → ADP + Nicotinate D-ribonucleotide + Phosphate + Diphosphate | cytosol | 6.3.4.21 | WP_068885900.1 | -
NAD synthase (nh3) | ATP + Deamino-NAD+ + Ammonium → AMP + H+ + NAD+ + Diphosphate | cytosol | 6.3.1.5 | WP_068888715.1 | -
Naphthoate synthase | O-Succinylbenzoyl-CoA → CoA + 1,4-Dihydroxy-2-naphthoate | cytosol | 4.1.3.36 | WP_068889432.1 | -
Pyridoxal kinase | ATP + Pyridoxal → ADP + H+ + Pyridoxal 5'-phosphate | cytosol | 2.7.1.35 | - | -
Ribosylnicotinamide kinase | ATP + N Ribosylnicotinamide C11H15N2O5 → ADP + H+ + NMN | cytosol | 2.7.1.22 | WP_068885878.1 | -
Tyrosine lyase | S-Adenosyl-L-methionine + NADPH + L-Tyrosine → P-Cresol + 5'-Deoxyadenosine + Dehydroglycine + H+ + L-Methionine + NADP+ | cytosol | 4.1.99.19 | WP_068887014.1 | -
Coproporphyrinogen oxidase (O2 required) | Coproporphyrinogen III + 2 H+ + O2 → 2 CO2 + 2 H2O + Protoporphyrinogen IX | cytosol | 1.3.3.3 | WP_068889052.1 | -
Protoporphyrinogen oxidase (aerobic) | 1.5 O2 + Protoporphyrinogen IX → 3 H2O + Protoporphyrin | cytosol | 1.3.3.4 | WP_068886934.1 or WP_068889621.1 | -
Oxygen Independent coproporphyrinogen-III oxidase | 2 S-Adenosyl-L-methionine + Coproporphyrinogen III → 2 CO2 + 2 5'-Deoxyadenosine + 2 L-Methionine + Protoporphyrinogen IX | cytosol | 1.3.99.22 | WP_068889050.1 or WP_068889062.1 | -
Glutamate-1-semialdehyde aminotransferase | L-Glutamate 1-semialdehyde ⇌ 5-Amino-4-oxopentanoate | cytosol | 5.4.3.8 | WP_068888334.1 | -
Porphobilinogen synthase | 2 5-Amino-4-oxopentanoate → H+ + 2 H2O + Porphobilinogen | cytosol | 4.2.1.24 | WP_068886539.1 | -
Hydroxymethylbilane synthase | H2O + 4 Porphobilinogen → Hydroxymethylbilane + 4 Ammonium | cytosol | 4.3.1.8 | WP_068885637.1 | -
Uroporphyrinogen-III synthase | Hydroxymethylbilane → H2O + Uroporphyrinogen III | cytosol | 4.2.1.75 | WP_068885636.1 | -
Uroporphyrinogen methyltransferase | 2 S-Adenosyl-L-methionine + Uroporphyrinogen III → 2 S-Adenosyl-L-homocysteine + Dihydrosirohydrochlorin + H+ | cytosol | 2.1.1.107 | WP_068886456.1 | -
Sirohydrochlorin dehydrogenase (NAD) | Dihydrosirohydrochlorin + NAD+ → H+ + NADH + Sirohydrochlorin | cytosol | 1.3.1.76 | WP_068886456.1 | -
Uroporphyrinogen decarboxylase (uroporphyrinogen III) | 4 H+ + Uroporphyrinogen III → 4 CO2 + Coproporphyrinogen III | cytosol | 4.1.1.37 | WP_068887458.1 | -
Glutamyl-tRNA reductase | L-Glutamyl-tRNA(Glu) + H+ + NADPH → L-Glutamate 1-semialdehyde + NADP+ + TRNA (Glu) | cytosol | 1.2.1.70 | WP_068886436.1 | -
Glutamyl-tRNA synthetase | ATP + L-Glutamate + TRNA (Glu) → AMP + L-Glutamyl-tRNA(Glu) + Diphosphate | cytosol | 6.1.1.24 | WP_068889217.1 or WP_078055451.1 | -

Subsystem: Cofactor and Prosthetic Group Biosynthesis